Protein biosynthesis > mRNA quality control > NMD Nonsense-Mediated Decay > effector protein (UPF1)
Solanum lycopersicum, MapMan bin assignment (PLAZA 5.0)

Identifier: 17.3.2.3
Parent bin: Protein biosynthesis > mRNA quality control > NMD Nonsense-Mediated Decay

Genes assigned to this bin (2):
- LOC101257199 (regulator of nonsense transcripts 1 homolog)
- LOC101258879 (regulator of nonsense transcripts 1 homolog)
